AGORA2 Klebsiella oxytoca CHS143: Tyrosine metabolism
Organism: Klebsiella oxytoca CHS143
13 reactions and 24 genes.
Reactions are grouped by the subsystem they have in other AGORA2 strains.

1. 3-Hydroxyphenylacetate,NADH:oxygen oxidoreductase (3-hydroxylating), EC 1.14.13.3
   3-Hydroxyphenylacetate + proton + Nicotinamide adenine dinucleotide - reduced + O2 → (3,4-dihydroxyphenyl)acetate + Water + Nicotinamide adenine dinucleotide  (cytoplasm)
   Genes: Klebsiella_oxytoca_CHS143__.RAST.CDS.1044 or Klebsiella_oxytoca_CHS143__.RAST.CDS.4101

2. 3,4-dihydroxyphenylacetate 2,3-dioxygenase, EC 1.13.11.15
   (3,4-dihydroxyphenyl)acetate + O2 → 5-Carboxymethyl-2-hydroxymuconate semialdehyde + proton  (cytoplasm)
   Genes: Klebsiella_oxytoca_CHS143__.RAST.CDS.1050

3. 4 carboxy 2 hydroxymuconate 6 semialdehyde dehydrogenase, EC 1.1.1.312
   5-Carboxymethyl-2-hydroxymuconate semialdehyde + Water + Nicotinamide adenine dinucleotide → 5-Carboxymethyl-2-hydroxymuconate + 2 proton + Nicotinamide adenine dinucleotide - reduced  (cytoplasm)
   Genes: Klebsiella_oxytoca_CHS143__.RAST.CDS.1051

4. 5 carboxymethyl 2 hydroxymuconate delta isomerase, EC 5.3.3.10
   5-Carboxymethyl-2-hydroxymuconate ⇌ 5-Carboxy-2-oxohept-3-enedioate  (cytoplasm)
   Genes: Klebsiella_oxytoca_CHS143__.RAST.CDS.1049

5. 5 carboxy 2 oxohept 3 enedioate decarboxylation, EC 4.1.1.68
   5-Carboxy-2-oxohept-3-enedioate + proton → 2-Hydroxyhepta-2-4-dienedioate + Carbon dioxide  (cytoplasm)
   Genes: Klebsiella_oxytoca_CHS143__.RAST.CDS.1053 or Klebsiella_oxytoca_CHS143__.RAST.CDS.1052

6. 2-hydroxyhepta-2,4-diene-1,7-dioate isomerase, EC 4.1.1.68
   2-Hydroxyhepta-2-4-dienedioate ⇌ 2-Oxohept-3-ene-1,7-dioate  (cytoplasm)
   Genes: Klebsiella_oxytoca_CHS143__.RAST.CDS.1053 or Klebsiella_oxytoca_CHS143__.RAST.CDS.1052

7. 2-oxo-hept-3-ene-1,7-dioate hydratase, EC 4.2.1.-
   2-Oxohept-3-ene-1,7-dioate + Water → 2,4-Dihydroxyhept-2-enedioate  (cytoplasm)
   Genes: Klebsiella_oxytoca_CHS143__.RAST.CDS.1048

8. 4-hydroxyphenylacetate,nadh[c]:oxygen oxidoreductase (3-hydroxylating), EC 1.14.13.3
   4-hydroxyphenylacetate + proton + Nicotinamide adenine dinucleotide - reduced + O2 → (3,4-dihydroxyphenyl)acetate + Water + Nicotinamide adenine dinucleotide  (cytoplasm)
   Genes: Klebsiella_oxytoca_CHS143__.RAST.CDS.4101 or Klebsiella_oxytoca_CHS143__.RAST.CDS.1044

9. prephenate dehydrogenase, EC 1.3.1.12
   Nicotinamide adenine dinucleotide + Prephenate → 3-(4-hydroxyphenyl)pyruvate + Carbon dioxide + Nicotinamide adenine dinucleotide - reduced  (cytoplasm)
   Genes: Klebsiella_oxytoca_CHS143__.RAST.CDS.4738

10. 4-Hydroxyphenylpyruvate:Oxygen Oxidoreductase, EC 1.13.11.27
   3-(4-hydroxyphenyl)pyruvate + O2 → Carbon dioxide + homogentisate  (cytoplasm)
   Genes: Klebsiella_oxytoca_CHS143__.RAST.CDS.3722 or Klebsiella_oxytoca_CHS143__.RAST.CDS.3723 or Klebsiella_oxytoca_CHS143__.RAST.CDS.1222

11. Tyrosine Transaminase, EC 2.6.1.1, 2.6.1.5, 2.6.1.57, 2.6.1.9
   2-Oxoglutarate + L-tyrosine ⇌ 3-(4-hydroxyphenyl)pyruvate + L-glutamate  (cytoplasm)
   Genes: Klebsiella_oxytoca_CHS143__.RAST.CDS.4829 or Klebsiella_oxytoca_CHS143__.RAST.CDS.2093 or Klebsiella_oxytoca_CHS143__.RAST.CDS.1863 or Klebsiella_oxytoca_CHS143__.RAST.CDS.1660 or Klebsiella_oxytoca_CHS143__.RAST.CDS.1678 or Klebsiella_oxytoca_CHS143__.RAST.CDS.2355 or Klebsiella_oxytoca_CHS143__.RAST.CDS.1862 or Klebsiella_oxytoca_CHS143__.RAST.CDS.1012 or Klebsiella_oxytoca_CHS143__.RAST.CDS.5455 or Klebsiella_oxytoca_CHS143__.RAST.CDS.696 or (Klebsiella_oxytoca_CHS143__.RAST.CDS.4157 and unknown gene)

12. PrephenateNADP+ oxidoreductase(decarboxylating), EC 1.3.1.13
   Nicotinamide adenine dinucleotide phosphate + Prephenate → 3-(4-hydroxyphenyl)pyruvate + Carbon dioxide + Nicotinamide adenine dinucleotide phosphate - reduced  (cytoplasm)
   Genes: Klebsiella_oxytoca_CHS143__.RAST.CDS.4738

13. Tyramine:Oxygen Oxidoreductase (Deaminating) (Flavin-Containing) (Cytosol), EC 1.4.3.21, 1.4.3.4, 1.4.9.2, 1.4.99.4
   Water + O2 + Tyramine → (4-hydroxyphenyl)acetaldehyde + Hydrogen peroxide + Ammonium  (cytoplasm)
   Genes: Klebsiella_oxytoca_CHS143__.RAST.CDS.2963